L-methionine biosynthesis via de novo pathway in Planctopirus ephydatiae

Class: Amino-acid biosynthesis. Proteins placed by automatic annotation (unreviewed entries).

Sub-pathway: L-homoserine from L-aspartate
Step 1 of 3: aspartate kinase (EC 2.7.2.4). Genes: lysC (Spb1_21250, A0A518GNN8)
  L-aspartate + ATP = 4-phospho-L-aspartate + ADP [RHEA:23776]
Step 2 of 3: aspartate-semialdehyde dehydrogenase (EC 1.2.1.11). Genes: asd (Spb1_26260, A0A518GPZ6)
  L-aspartate 4-semialdehyde + phosphate + NADP(+) = 4-phospho-L-aspartate + NADPH + H(+) [RHEA:24284]
Step 3 of 3: homoserine dehydrogenase (EC 1.1.1.3). Genes: hom (Spb1_35760, A0A518GSR9)
  L-homoserine + NADP(+) = L-aspartate 4-semialdehyde + NADPH + H(+) [RHEA:15761]

Sub-pathway: L-methionine from L-homocysteine (MetH route)
Step 1 of 1: methionine synthase (EC 2.1.1.13). Genes: metH (Spb1_32490, A0A518GRS9)
  (6S)-5-methyl-5,6,7,8-tetrahydrofolate + L-homocysteine = (6S)-5,6,7,8-tetrahydrofolate + L-methionine [RHEA:11172]

Sub-pathway: O-acetyl-L-homoserine from L-homoserine
Step 1 of 1: homoserine O-acetyltransferase (EC 2.3.1.31). Genes: metX (Spb1_21270, A0A518GNU1)
  L-homoserine + acetyl-CoA = O-acetyl-L-homoserine + CoA [RHEA:13701]
